One subsystem of Flavobacterium_frigidarium_S25_bc21__testmultiplegenomes.RAST.fbamodel (TheMEMOLab/SalmonMicrobialGenomeAtlas_SMGA), a genome-scale metabolic model of Flavobacterium frigidarium: 3 reactions and 3 genes.
The model file names no subsystems; reactions are grouped by the subsystem or pathway that their identifiers have in BiGG, VMH, KEGG or MetaCyc, so a group may be only a fragment of its pathway.

1. UDP-N-acetylmuramate:L-alanine ligase (ADP-forming), EC 6.3.2.8
   ATP + L-Alanine + UDP-MurNAc -> ADP + Phosphate + H+ + UDP-N-acetylmuramoyl-L-alanine  (cytosol_0)
   Genes: Flavobacterium_frigidarium_S25_bc21__testmultiplegenomes.RAST.CDS.2295

2. UDP-N-acetylmuramoyl-L-alanine:D-glutamate ligase(ADP-forming), EC 6.3.2.9
   ATP + D-Glutamate + UDP-N-acetylmuramoyl-L-alanine -> ADP + Phosphate + H+ + UDP-N-acetylmuramoyl-L-alanyl-D-glutamate  (cytosol_0)
   Genes: Flavobacterium_frigidarium_S25_bc21__testmultiplegenomes.RAST.CDS.2292

3. glutamate racemase, EC 5.1.1.3
   L-Glutamate <-> D-Glutamate  (cytosol_0)
   Genes: Flavobacterium_frigidarium_S25_bc21__testmultiplegenomes.RAST.CDS.2178

Genes: Flavobacterium_frigidarium_S25_bc21__testmultiplegenomes.RAST.CDS.2295, Flavobacterium_frigidarium_S25_bc21__testmultiplegenomes.RAST.CDS.2292, Flavobacterium_frigidarium_S25_bc21__testmultiplegenomes.RAST.CDS.2178

Subsystem: D-Glutamine and D-glutamate metabolism